Phenylalanine metabolism in Oligella urethralis DSM 7531
Subsystem of AGORA2 Oligella urethralis DSM 7531, a genome-scale metabolic model of Oligella urethralis DSM 7531, version 2.01. It holds 12 reactions and 13 genes.
Reactions are grouped by the subsystem they have in other AGORA2 strains.

reaction | equation | compartment | EC | gene rule | PMID
3-deoxy-D-arabino-heptulosonate 7-phosphate synthetase | D-Erythrose 4-phosphate + Water + Phosphoenolpyruvate → 2-Dehydro-3-deoxy-D-arabino-heptonate 7-phosphate + hydrogenphosphate | cytoplasm | 4.1.2.15 | unknown gene and A3GA_RS0101860 and unknown gene | -
3-dehydroquinate synthase | 2-Dehydro-3-deoxy-D-arabino-heptonate 7-phosphate → 3-Dehydroquinate + hydrogenphosphate | cytoplasm | 4.2.3.4 | A3GA_RS0100670 | -
3-dehydroquinate dehydratase, irreversible | 3-Dehydroquinate → 3-Dehydroshikimate + Water | cytoplasm | 4.2.1.10 | A3GA_RS0101380 | -
shikimate dehydrogenase | 3-Dehydroshikimate + proton + Nicotinamide adenine dinucleotide phosphate - reduced ⇌ Nicotinamide adenine dinucleotide phosphate + Shikimate | cytoplasm | 1.1.1.25 | A3GA_RS0101355 | -
shikimate kinase | ATP + Shikimate → ADP + proton + Shikimate 5-phosphate | cytoplasm | 2.7.1.71 | A3GA_RS0100665 | -
3-phosphoshikimate 1-carboxyvinyltransferase | Phosphoenolpyruvate + Shikimate 5-phosphate ⇌ 5-O-(1-Carboxyvinyl)-3-phosphoshikimate + hydrogenphosphate | cytoplasm | 2.5.1.19 | A3GA_RS0104165 | -
chorismate synthase | 5-O-(1-Carboxyvinyl)-3-phosphoshikimate → chorismate + hydrogenphosphate | cytoplasm | 4.2.3.5 | A3GA_RS0103935 | -
L-arogenate:2-oxoglutarate aminotransferase | L-Arogenate + Oxaloacetate ⇌ L-aspartate + Prephenate | cytoplasm | 2.6.1.57 | A3GA_RS0104295 or A3GA_RS0104175 | -
prephenate dehydratase | proton + Prephenate → Carbon dioxide + Water + keto-phenylpyruvate | cytoplasm | 4.2.1.51 | A3GA_RS0104180 | -
Phenylalanine Transaminase | 2-Oxoglutarate + L-phenylalanine ⇌ L-glutamate + keto-phenylpyruvate | cytoplasm | 2.6.1.1, 2.6.1.42, 2.6.1.5, 2.6.1.57, 2.6.1.58, 2.6.1.9 | A3GA_RS0104295 or (A3GA_RS0103585 and A3GA_RS0104175) | -
2-oxopent-4-enoate hydratase | Water + 2-Oxopent-4-enoate → 4-Hydroxy-2-oxopentanoate | cytoplasm | 4.2.1.80 | A3GA_RS0107740 | -
4-hydroxy-2-oxopentanoate aldolase | 4-Hydroxy-2-oxopentanoate → Acetaldehyde + Pyruvate | cytoplasm | 4.1.3.39 | A3GA_RS0107750 | -